Organism: Anaerocolumna chitinilytica. Proteins placed by automatic annotation (unreviewed entries).

Sub-pathway: nicotinate D-ribonucleotide from nicotinate
Step 1 of 1: nicotinate phosphoribosyltransferase (EC 6.3.4.21). Genes: bsdcttw_48220 (A0A7M3SB14)
  5-phospho-alpha-D-ribose 1-diphosphate + nicotinate + ATP + H2O = nicotinate beta-D-ribonucleotide + ADP + phosphate + diphosphate [RHEA:36163]

Sub-pathway: deamido-NAD(+) from nicotinate D-ribonucleotide
Step 1 of 1: nicotinate-nucleotide adenylyltransferase (EC 2.7.7.18). Genes: nadD (bsdcttw_27120, A0A7I8DQY0)
  nicotinate beta-D-ribonucleotide + ATP + H(+) = deamido-NAD(+) + diphosphate [RHEA:22860]

Sub-pathway: NAD(+) from deamido-NAD(+) (L-Gln route)
Step 1 of 1: NAD(+) synthase (glutamine-hydrolyzing) (EC 6.3.5.1). Genes: nadE (bsdcttw_07120, A0A7I8DK61)
  deamido-NAD(+) + L-glutamine + ATP + H2O = L-glutamate + AMP + diphosphate + NAD(+) + H(+) [RHEA:24384]

Pathway: NAD(+) biosynthesis (cofactor biosynthesis) in Anaerocolumna chitinilytica.
